# Homologous recombination - Bilophila wadsworthia
KEGG pathway bws03440
Organism: Bilophila wadsworthia (Prokaryotes > Bacteria > Thermodesulfobacteriota > Bilophila)
Projected from a reference pathway through KEGG orthologs, so not all of it need apply to this organism.
Only part of this genome's gene assignments is listed here.
Class: Genetic Information Processing > Replication and repair

Genes:
* WCP94_002138: DNA primase DnaG [K02316; EC 2.7.7.101]
* WCP94_003542: DNA polymerase III alpha subunit [K02337; EC 2.7.7.7]
* WCP94_003135: Exonuclease SbcC [K03546]
* WCP94_002857: RecD-like DNA helicase YrrC [K03581; EC 3.1.11.5]
* WCP94_003552: DNA recombination and repair protein RecO [K03584]
